L-phenylalanine degradation in Aerophototrophica crusticola

Class: Amino-acid degradation. Proteins placed by automatic annotation (unreviewed entries).

Sub-pathway: acetoacetate and fumarate from L-phenylalanine
Step 1 of 6: phenylalanine 4-monooxygenase (EC 1.14.16.1). Genes: HHL28_15580 (A0A858RAC3)
  (6R)-L-erythro-5,6,7,8-tetrahydrobiopterin + L-phenylalanine + O2 = (4aS,6R)-4a-hydroxy-L-erythro-5,6,7,8-tetrahydrobiopterin + L-tyrosine [RHEA:20273]
